1,4-dihydroxy-2-naphthoate biosynthesis in Rubrobacter xylanophilus DSM 9941

Class: Quinol/quinone metabolism. Proteins placed by automatic annotation (unreviewed entries).

Sub-pathway: 1,4-dihydroxy-2-naphthoate from chorismate
Step 1 of 7: isochorismate synthase (EC 5.4.4.2). Genes: menF (Rxyl_2897, Q1AS20)
  chorismate = isochorismate [RHEA:18985]
Step 3 of 7: 2-succinyl-6-hydroxy-2,4-cyclohexadiene-1-carboxylate synthase (EC 4.2.99.20). Genes: menH (Rxyl_2894, Q1AS23)
  5-enolpyruvoyl-6-hydroxy-2-succinyl-cyclohex-3-ene-1-carboxylate = (1R,6R)-6-hydroxy-2-succinyl-cyclohexa-2,4-diene-1-carboxylate + pyruvate [RHEA:25597]
Step 6 of 7: 1,4-dihydroxy-2-naphthoyl-CoA synthase (EC 4.1.3.36). Genes: menB (Rxyl_2893, Q1AS24)
  2-succinylbenzoyl-CoA + H(+) = 1,4-dihydroxy-2-naphthoyl-CoA + H2O [RHEA:26562]
